# Cell wall organisation > Casparian strip formation > regulatory protein (ESB1)

Organism: Solanum lycopersicum
Source: MapMan bin assignment (MapMan store resource 539)

Genes assigned to this bin (1):
- LOC101255894 (dirigent protein 25)

Identifier: 21.10.3
Parent bin: Cell wall organisation > Casparian strip formation
